TCA cycle in Leptospira wolbachii serovar Codice str CDC
Subsystem of EMBL GEMs Leptospira wolbachii serovar Codice str CDC, a genome-scale metabolic model of Leptospira wolbachii serovar Codice str CDC. It holds 3 reactions and 4 genes.
The model file names no subsystems; reactions are grouped by the subsystem or pathway that their identifiers have in BiGG, VMH, KEGG or MetaCyc, so a group may be only a fragment of its pathway.

1. Pyruvate carboxylase (PC), EC 6.4.1.1
   ATP + Bicarbonate + Pyruvate -> ADP + H+ + Oxaloacetate + Phosphate  (cytosol)
   Genes: WP_015681512.1

2. Pyruvate dehydrogenase (dihydrolipoamide dehydrogenase) reversible (PDHcr), EC 1.8.1.4
   NAD+ + Dihydrolipoamide -> H+ + NADH + Lipoamide  (cytosol)
   Genes: WP_015680783.1 or WP_015681431.1

3. Oxoglutarate dehydrogenase (lipoamide) (AKGDa), EC 1.2.4.2
   2-Oxoglutarate + H+ + Lipoamide <-> CO2 + S Succinyldihydrolipoamide  (cytosol)
   Genes: WP_015681945.1